# Chromatin organisation > chromatin structure > DNA wrapping > histone (H3)

Organism: Marchantia polymorpha
Source: MapMan bin assignment (MapMan store resource 538)

Genes assigned to this bin (7):
mapoly0123s0001, mapoly0006s0250, mapoly0003s0088, mapoly0102s0037, mapoly0003s0086, mapoly0037s0056, mapoly0105s0008

Identifier: 12.1.1.3
Parent bin: Chromatin organisation > chromatin structure > DNA wrapping
